Organism: Allium sativum
Source: MapMan bin assignment (PLAZA 5.0)

Genes assigned to this bin (1):
- Asa8G00812

MapMan bin: RNA biosynthesis > RNA polymerase II-dependent transcription > RNA polymerase-II assembly and nuclear import > nuclear import factor (GPN1/QQT2)
Identifier: 15.3.1.3
Parent bin: RNA biosynthesis > RNA polymerase II-dependent transcription > RNA polymerase-II assembly and nuclear import
